(S)-3-hydroxy-3-methylglutaryl-CoA degradation in Ancylostoma duodenale

Class: Metabolic intermediate metabolism. Proteins placed by automatic annotation (unreviewed entries).

Sub-pathway: acetoacetate from (S)-3-hydroxy-3-methylglutaryl-CoA
Step 1 of 1: hydroxymethylglutaryl-CoA lyase (EC 4.1.3.4). Genes: ANCDUO_02168 (A0A0C2DX55)
  (3S)-3-hydroxy-3-methylglutaryl-CoA = acetoacetate + acetyl-CoA [RHEA:24404]
